EMBL GEMs Streptomyces pluripotens MUSC 135: Alanine and Aspartate Metabolism
Organism: Streptomyces pluripotens MUSC 135
5 reactions and 11 genes.
The model file names no subsystems; reactions are grouped by the subsystem or pathway that their identifiers have in BiGG, VMH, KEGG or MetaCyc, so a group may be only a fragment of its pathway.

1. Alanine racemase, EC 5.1.1.1
   L-Alanine <=> D-Alanine  (cytosol)
   Genes: WP_043406196.1

2. L-alanine transaminase, EC 2.6.1.2
   2-Oxoglutarate + L-Alanine <=> L-Glutamate + Pyruvate  (cytosol)
   Genes: WP_039648330.1 or WP_052318935.1

3. Aspartate transaminase, EC 2.6.1.1
   2-Oxoglutarate + L-Aspartate <=> L-Glutamate + Oxaloacetate  (cytosol)
   Genes: WP_039648330.1 or WP_039652860.1 or WP_039656272.1 or WP_039658121.1 or WP_086083530.1

4. Asparagine synthase (glutamine-hydrolysing), EC 6.3.5.4
   L-Aspartate + ATP + L-Glutamine + H2O => AMP + L-Asparagine + L-Glutamate + H+ + Diphosphate  (cytosol)
   Genes: WP_039651798.1 or WP_039656688.1 or WP_039656763.1

5. L-aspartate oxidase, EC 1.4.3.2
   L-Aspartate + H2O + O2 => Hydrogen peroxide + Ammonium + Oxaloacetate  (cytosol)
   Genes: WP_039654231.1

Genes: WP_043406196.1, WP_039648330.1, WP_052318935.1, WP_039651798.1, WP_039656688.1, WP_039656763.1, WP_039654231.1, WP_039652860.1, WP_039656272.1, WP_039658121.1, WP_086083530.1